Chorismate biosynthesis in Dyadobacter jiangsuensis

Class: Metabolic intermediate biosynthesis. Proteins placed by automatic annotation (unreviewed entries).

Sub-pathway: chorismate from D-erythrose 4-phosphate and phosphoenolpyruvate
Step 3 of 7: 3-dehydroquinate dehydratase (EC 4.2.1.10). Genes: aroQ (CLV60_109281, A0A2P8FYK3)
  3-dehydroquinate = 3-dehydroshikimate + H2O [RHEA:21096]
Step 5 of 7: shikimate kinase (EC 2.7.1.71). Genes: aroK (CLV60_104164, A0A2P8G8B4)
  shikimate + ATP = 3-phosphoshikimate + ADP + H(+) [RHEA:13121]
Step 6 of 7: 3-phosphoshikimate 1-carboxyvinyltransferase (EC 2.5.1.19). Genes: aroA (CLV60_106166, A0A2P8G3K7)
  3-phosphoshikimate + phosphoenolpyruvate = 5-O-(1-carboxyvinyl)-3-phosphoshikimate + phosphate [RHEA:21256]
Step 7 of 7: chorismate synthase (EC 4.2.3.5). Genes: aroC (CLV60_102103, A0A2P8GEJ3)
  5-O-(1-carboxyvinyl)-3-phosphoshikimate = chorismate + phosphate [RHEA:21020]
